CTP biosynthesis via de novo pathway in Lysobacter spongiicola DSM 21749

Class: Pyrimidine metabolism. Proteins placed by automatic annotation (unreviewed entries).

Sub-pathway: UDP from UMP (UMPK route)
Step 1 of 1: UMP kinase (EC 2.7.4.22). Genes: pyrH (SAMN02745674_00656, A0A1T4MZA8)
  UMP + ATP = UDP + ADP [RHEA:24400]

Sub-pathway: CTP from UDP
Step 2 of 2: CTP synthase (glutamine hydrolyzing) (EC 6.3.4.2). Genes: pyrG (SAMN02745674_02694, A0A1T4SAF0)
  UTP + L-glutamine + ATP + H2O = CTP + L-glutamate + ADP + phosphate + 2 H(+) [RHEA:26426]
  UTP + NH4(+) + ATP = CTP + ADP + phosphate + 2 H(+) [RHEA:16597]
  L-glutamine + H2O = L-glutamate + NH4(+) [RHEA:15889]
